Pathway: Fatty acid biosynthesis - Agrobacterium rubi
KEGG pathway arui00061
Organism: Agrobacterium rubi (Prokaryotes > Bacteria > Alphaproteobacteria > Agrobacterium)
Derived from the reference map by orthology, which does not show that the pathway is active here.
Class: Metabolism > Lipid metabolism

## Fatty acid biosynthesis, elongation (module M00083, complete in this genome)
1. Acetyl-[acyl-carrier protein] + Malonyl-[acyl-carrier protein] => Acetoacetyl-[acp]. Acetyl-[acyl-carrier protein] + Malonyl-[acyl-carrier protein] <=> Acetoacetyl-[acp] + CO2 + Acyl-carrier protein (R04355, EC 2.3.1.179, 2.3.1.41). Catalysed by 3-oxoacyl-[acyl-carrier-protein] synthase I: G6M88_00595, fabB (G6M88_08650); 3-oxoacyl-[acyl-carrier-protein] synthase II: G6M88_01355, G6M88_01360, fabF (G6M88_12810).
2. Acetoacetyl-[acp] <=> (3R)-3-Hydroxybutanoyl-[acyl-carrier protein]. (3R)-3-Hydroxybutanoyl-[acyl-carrier protein] + NADP+ <=> Acetoacetyl-[acp] + NADPH + H+ (R04533, EC 1.1.1.100). Catalysed by 3-oxoacyl-[acyl-carrier protein] reductase: G6M88_12225, fabG (G6M88_12800), G6M88_14575, G6M88_15845, G6M88_22225, G6M88_22240, G6M88_22415, G6M88_23435, G6M88_24245.
3. (3R)-3-Hydroxybutanoyl-[acyl-carrier protein] <=> But-2-enoyl-[acyl-carrier protein]. (3R)-3-Hydroxybutanoyl-[acyl-carrier protein] <=> But-2-enoyl-[acyl-carrier protein] + H2O (R04428, EC 4.2.1.59). Catalysed by 3-hydroxyacyl-[acyl-carrier protein] dehydratase / trans-2-decenoyl-[acyl-carrier protein] isomerase: fabA (G6M88_08645); 3-hydroxyacyl-[acyl-carrier-protein] dehydratase: fabZ (G6M88_00295), G6M88_01365.
4. But-2-enoyl-[acyl-carrier protein] <=> Butyryl-[acp]. Butyryl-[acp] + NAD+ <=> But-2-enoyl-[acyl-carrier protein] + NADH + H+ (R04429, EC 1.3.1.9). Catalysed by enoyl-[acyl-carrier protein] reductase I: fabI (G6M88_08655), fabI (G6M88_10920). Alternatively: Butyryl-[acp] + NADP+ <=> But-2-enoyl-[acyl-carrier protein] + NADPH + H+ (R04430, EC 1.3.1.10). Catalysed by enoyl-[acyl-carrier protein] reductase I: fabI.
5. Butyryl-[acp] + Malonyl-[acyl-carrier protein] => 3-Oxohexanoyl-[acp]. Butyryl-[acp] + Malonyl-[acyl-carrier protein] <=> 3-Oxohexanoyl-[acp] + CO2 + Acyl-carrier protein (R04952, EC 2.3.1.179, 2.3.1.41). Catalysed by 3-oxoacyl-[acyl-carrier-protein] synthase I: G6M88_00595, fabB; 3-oxoacyl-[acyl-carrier-protein] synthase II: G6M88_01355, G6M88_01360, fabF.
6. 3-Oxohexanoyl-[acp] <=> (3R)-3-Hydroxyhexanoyl-[acyl-carrier protein]. (3R)-3-Hydroxyhexanoyl-[acyl-carrier protein] + NADP+ <=> 3-Oxohexanoyl-[acp] + NADPH + H+ (R04953, EC 1.1.1.100). Catalysed by 3-oxoacyl-[acyl-carrier protein] reductase: G6M88_12225, fabG, G6M88_14575, G6M88_15845, G6M88_22225, G6M88_22240, G6M88_22415, G6M88_23435, G6M88_24245.
7. (3R)-3-Hydroxyhexanoyl-[acyl-carrier protein] <=> trans-Hex-2-enoyl-[acp]. (3R)-3-Hydroxyhexanoyl-[acyl-carrier protein] <=> trans-Hex-2-enoyl-[acp] + H2O (R04954, EC 4.2.1.59). Catalysed by 3-hydroxyacyl-[acyl-carrier protein] dehydratase / trans-2-decenoyl-[acyl-carrier protein] isomerase: fabA; 3-hydroxyacyl-[acyl-carrier-protein] dehydratase: fabZ, G6M88_01365.
8. trans-Hex-2-enoyl-[acp] <=> Hexanoyl-[acp]. Hexanoyl-[acp] + NAD+ <=> trans-Hex-2-enoyl-[acp] + NADH + H+ (R04955, EC 1.3.1.9). Catalysed by enoyl-[acyl-carrier protein] reductase I: fabI. Alternatively: Hexanoyl-[acp] + NADP+ <=> trans-Hex-2-enoyl-[acp] + NADPH + H+ (R04956, EC 1.3.1.10). Catalysed by enoyl-[acyl-carrier protein] reductase I: fabI.
9. Hexanoyl-[acp] + Malonyl-[acyl-carrier protein] => 3-Oxooctanoyl-[acp]. Hexanoyl-[acp] + Malonyl-[acyl-carrier protein] <=> 3-Oxooctanoyl-[acp] + CO2 + Acyl-carrier protein (R04957, EC 2.3.1.179, 2.3.1.41). Catalysed by 3-oxoacyl-[acyl-carrier-protein] synthase I: G6M88_00595, fabB; 3-oxoacyl-[acyl-carrier-protein] synthase II: G6M88_01355, G6M88_01360, fabF.
10. 3-Oxooctanoyl-[acp] <=> (3R)-3-Hydroxyoctanoyl-[acyl-carrier protein]. (3R)-3-Hydroxyoctanoyl-[acyl-carrier protein] + NADP+ <=> 3-Oxooctanoyl-[acp] + NADPH + H+ (R04536, EC 1.1.1.100). Catalysed by 3-oxoacyl-[acyl-carrier protein] reductase: G6M88_12225, fabG, G6M88_14575, G6M88_15845, G6M88_22225, G6M88_22240, G6M88_22415, G6M88_23435, G6M88_24245.
11. (3R)-3-Hydroxyoctanoyl-[acyl-carrier protein] <=> trans-Oct-2-enoyl-[acp]. (3R)-3-Hydroxyoctanoyl-[acyl-carrier protein] <=> trans-Oct-2-enoyl-[acp] + H2O (R04537, EC 4.2.1.59). Catalysed by 3-hydroxyacyl-[acyl-carrier protein] dehydratase / trans-2-decenoyl-[acyl-carrier protein] isomerase: fabA; 3-hydroxyacyl-[acyl-carrier-protein] dehydratase: fabZ, G6M88_01365.
12. trans-Oct-2-enoyl-[acp] <=> Octanoyl-[acp]. Octanoyl-[acp] + NAD+ <=> trans-Oct-2-enoyl-[acp] + NADH + H+ (R04958, EC 1.3.1.9). Catalysed by enoyl-[acyl-carrier protein] reductase I: fabI. Alternatively: Octanoyl-[acp] + NADP+ <=> trans-Oct-2-enoyl-[acp] + NADPH + H+ (R04959, EC 1.3.1.10). Catalysed by enoyl-[acyl-carrier protein] reductase I: fabI.
13. Octanoyl-[acp] + Malonyl-[acyl-carrier protein] => 3-Oxodecanoyl-[acp]. Octanoyl-[acp] + Malonyl-[acyl-carrier protein] <=> 3-Oxodecanoyl-[acp] + CO2 + Acyl-carrier protein (R04960, EC 2.3.1.179, 2.3.1.41). Catalysed by 3-oxoacyl-[acyl-carrier-protein] synthase I: G6M88_00595, fabB; 3-oxoacyl-[acyl-carrier-protein] synthase II: G6M88_01355, G6M88_01360, fabF.
14. 3-Oxodecanoyl-[acp] <=> (3R)-3-Hydroxydecanoyl-[acyl-carrier protein]. (3R)-3-Hydroxydecanoyl-[acyl-carrier protein] + NADP+ <=> 3-Oxodecanoyl-[acp] + NADPH (R04534, EC 1.1.1.100). Catalysed by 3-oxoacyl-[acyl-carrier protein] reductase: G6M88_12225, fabG, G6M88_14575, G6M88_15845, G6M88_22225, G6M88_22240, G6M88_22415, G6M88_23435, G6M88_24245.
15. (3R)-3-Hydroxydecanoyl-[acyl-carrier protein] <=> trans-Dec-2-enoyl-[acp]. (3R)-3-Hydroxydecanoyl-[acyl-carrier protein] <=> trans-Dec-2-enoyl-[acp] + H2O (R04535, EC 4.2.1.59). Catalysed by 3-hydroxyacyl-[acyl-carrier protein] dehydratase / trans-2-decenoyl-[acyl-carrier protein] isomerase: fabA; 3-hydroxyacyl-[acyl-carrier-protein] dehydratase: fabZ, G6M88_01365.
16. trans-Dec-2-enoyl-[acp] <=> Decanoyl-[acp]. Decanoyl-[acp] + NAD+ <=> trans-Dec-2-enoyl-[acp] + NADH + H+ (R04961, EC 1.3.1.9). Catalysed by enoyl-[acyl-carrier protein] reductase I: fabI. Alternatively: Decanoyl-[acp] + NADP+ <=> trans-Dec-2-enoyl-[acp] + NADPH + H+ (R04962, EC 1.3.1.10). Catalysed by enoyl-[acyl-carrier protein] reductase I: fabI.
17. Decanoyl-[acp] + Malonyl-[acyl-carrier protein] => 3-Oxododecanoyl-[acp]. Decanoyl-[acp] + Malonyl-[acyl-carrier protein] <=> 3-Oxododecanoyl-[acp] + CO2 + Acyl-carrier protein (R04963, EC 2.3.1.179, 2.3.1.41). Catalysed by 3-oxoacyl-[acyl-carrier-protein] synthase I: G6M88_00595, fabB; 3-oxoacyl-[acyl-carrier-protein] synthase II: G6M88_01355, G6M88_01360, fabF.
18. 3-Oxododecanoyl-[acp] <=> (3R)-3-Hydroxydodecanoyl-[acyl-carrier protein]. (3R)-3-Hydroxydodecanoyl-[acyl-carrier protein] + NADP+ <=> 3-Oxododecanoyl-[acp] + NADPH + H+ (R04964, EC 1.1.1.100). Catalysed by 3-oxoacyl-[acyl-carrier protein] reductase: G6M88_12225, fabG, G6M88_14575, G6M88_15845, G6M88_22225, G6M88_22240, G6M88_22415, G6M88_23435, G6M88_24245.
19. (3R)-3-Hydroxydodecanoyl-[acyl-carrier protein] <=> trans-Dodec-2-enoyl-[acp]. (3R)-3-Hydroxydodecanoyl-[acyl-carrier protein] <=> trans-Dodec-2-enoyl-[acp] + H2O (R04965, EC 4.2.1.59). Catalysed by 3-hydroxyacyl-[acyl-carrier protein] dehydratase / trans-2-decenoyl-[acyl-carrier protein] isomerase: fabA; 3-hydroxyacyl-[acyl-carrier-protein] dehydratase: fabZ, G6M88_01365.
20. trans-Dodec-2-enoyl-[acp] <=> Dodecanoyl-[acyl-carrier protein]. Dodecanoyl-[acyl-carrier protein] + NAD+ <=> trans-Dodec-2-enoyl-[acp] + NADH + H+ (R04724, EC 1.3.1.9). Catalysed by enoyl-[acyl-carrier protein] reductase I: fabI. Alternatively: Dodecanoyl-[acyl-carrier protein] + NADP+ <=> trans-Dodec-2-enoyl-[acp] + NADPH + H+ (R04725, EC 1.3.1.10). Catalysed by enoyl-[acyl-carrier protein] reductase I: fabI.
21. Dodecanoyl-[acyl-carrier protein] + Malonyl-[acyl-carrier protein] => 3-Oxotetradecanoyl-[acp]. Dodecanoyl-[acyl-carrier protein] + Malonyl-[acyl-carrier protein] <=> 3-Oxotetradecanoyl-[acp] + CO2 + Acyl-carrier protein (R04726, EC 2.3.1.179, 2.3.1.41). Catalysed by 3-oxoacyl-[acyl-carrier-protein] synthase I: G6M88_00595, fabB; 3-oxoacyl-[acyl-carrier-protein] synthase II: G6M88_01355, G6M88_01360, fabF.
22. 3-Oxotetradecanoyl-[acp] <=> (3R)-3-Hydroxytetradecanoyl-[acyl-carrier protein]. (3R)-3-Hydroxytetradecanoyl-[acyl-carrier protein] + NADP+ <=> 3-Oxotetradecanoyl-[acp] + NADPH + H+ (R04566, EC 1.1.1.100). Catalysed by 3-oxoacyl-[acyl-carrier protein] reductase: G6M88_12225, fabG, G6M88_14575, G6M88_15845, G6M88_22225, G6M88_22240, G6M88_22415, G6M88_23435, G6M88_24245.
23. (3R)-3-Hydroxytetradecanoyl-[acyl-carrier protein] <=> trans-Tetradec-2-enoyl-[acp]. (3R)-3-Hydroxytetradecanoyl-[acyl-carrier protein] <=> trans-Tetradec-2-enoyl-[acp] + H2O (R04568, EC 4.2.1.59). Catalysed by 3-hydroxyacyl-[acyl-carrier protein] dehydratase / trans-2-decenoyl-[acyl-carrier protein] isomerase: fabA; 3-hydroxyacyl-[acyl-carrier-protein] dehydratase: fabZ, G6M88_01365.
24. trans-Tetradec-2-enoyl-[acp] <=> Tetradecanoyl-[acp]. Tetradecanoyl-[acp] + NAD+ <=> trans-Tetradec-2-enoyl-[acp] + NADH + H+ (R04966, EC 1.3.1.9). Catalysed by enoyl-[acyl-carrier protein] reductase I: fabI. Alternatively: Tetradecanoyl-[acp] + NADP+ <=> trans-Tetradec-2-enoyl-[acp] + NADPH + H+ (R04967, EC 1.3.1.10). Catalysed by enoyl-[acyl-carrier protein] reductase I: fabI.
25. Tetradecanoyl-[acp] + Malonyl-[acyl-carrier protein] => 3-Oxohexadecanoyl-[acp]. Tetradecanoyl-[acp] + Malonyl-[acyl-carrier protein] <=> 3-Oxohexadecanoyl-[acp] + CO2 + Acyl-carrier protein (R04968, EC 2.3.1.179, 2.3.1.41). Catalysed by 3-oxoacyl-[acyl-carrier-protein] synthase I: G6M88_00595, fabB; 3-oxoacyl-[acyl-carrier-protein] synthase II: G6M88_01355, G6M88_01360, fabF.
26. 3-Oxohexadecanoyl-[acp] <=> (3R)-3-Hydroxypalmitoyl-[acyl-carrier protein]. (3R)-3-Hydroxypalmitoyl-[acyl-carrier protein] + NADP+ <=> 3-Oxohexadecanoyl-[acp] + NADPH + H+ (R04543, EC 1.1.1.100). Catalysed by 3-oxoacyl-[acyl-carrier protein] reductase: G6M88_12225, fabG, G6M88_14575, G6M88_15845, G6M88_22225, G6M88_22240, G6M88_22415, G6M88_23435, G6M88_24245.
27. (3R)-3-Hydroxypalmitoyl-[acyl-carrier protein] <=> trans-Hexadec-2-enoyl-[acp]. (3R)-3-Hydroxypalmitoyl-[acyl-carrier protein] <=> trans-Hexadec-2-enoyl-[acp] + H2O (R04544, EC 4.2.1.59). Catalysed by 3-hydroxyacyl-[acyl-carrier protein] dehydratase / trans-2-decenoyl-[acyl-carrier protein] isomerase: fabA; 3-hydroxyacyl-[acyl-carrier-protein] dehydratase: fabZ, G6M88_01365.
28. trans-Hexadec-2-enoyl-[acp] <=> Hexadecanoyl-[acp]. Hexadecanoyl-[acp] + NAD+ <=> trans-Hexadec-2-enoyl-[acp] + NADH + H+ (R04969, EC 1.3.1.9). Catalysed by enoyl-[acyl-carrier protein] reductase I: fabI. Alternatively: Hexadecanoyl-[acp] + NADP+ <=> trans-Hexadec-2-enoyl-[acp] + NADPH + H+ (R04970, EC 1.3.1.10). Catalysed by enoyl-[acyl-carrier protein] reductase I: fabI.

## Fatty acid biosynthesis, initiation (module M00082, complete in this genome)
1. Acetyl-CoA <=> Malonyl-CoA. ATP + Acetyl-CoA + HCO3- <=> ADP + Orthophosphate + Malonyl-CoA (R00742, EC 6.4.1.2). Catalysed by acetyl-CoA carboxylase, biotin carboxylase subunit: accC (G6M88_01270), G6M88_20910, G6M88_23550; acetyl-CoA carboxylase carboxyl transferase subunit alpha: G6M88_21315; acetyl-CoA carboxylase carboxyl transferase subunit beta: G6M88_07635; acetyl-CoA carboxylase biotin carboxyl carrier protein: G6M88_01265, G6M88_20905, G6M88_23545; acetyl-CoA/propionyl-CoA/long-chain acyl-CoA carboxylase, biotin carboxylase, biotin carboxyl carrier protein: G6M88_19580.
2. Malonyl-CoA => Malonyl-[acyl-carrier protein]. Malonyl-CoA + Acyl-carrier protein <=> CoA + Malonyl-[acyl-carrier protein] (R01626, EC 2.3.1.39). Catalysed by [acyl-carrier-protein] S-malonyltransferase: fabD (G6M88_12795), G6M88_18405.
3. From the substrate of step 1: Acetyl-CoA => Acetyl-[acyl-carrier protein]. Reaction R01624. No gene is listed for this step.
4. Acetyl-[acyl-carrier protein] + Malonyl-[acyl-carrier protein] => Acetoacetyl-[acp]. Reaction R04355 (G6M88_00595, fabB, G6M88_01355, G6M88_01360, fabF), as in step 1 of module M00083.
* Alternative to steps 3-4: Acetyl-CoA + Malonyl-[acyl-carrier protein] => Acetoacetyl-[acp]. Acetyl-CoA + Malonyl-[acyl-carrier protein] <=> Acetoacetyl-[acp] + CoA + CO2 (R10707, EC 2.3.1.180). Catalysed by 3-oxoacyl-[acyl-carrier-protein] synthase III: G6M88_02535.

## Further reactions
* Hexadecanoic acid => Palmitoyl-CoA. ATP + Hexadecanoic acid + CoA <=> AMP + Palmitoyl-CoA + Diphosphate (R01280, EC 6.2.1.3). Catalysed by long-chain-fatty-acid---CoA ligase: G6M88_09350.
* Acyl-[acyl-carrier protein] + Malonyl-[acyl-carrier protein] => 3-Oxoacyl-[acyl-carrier protein]. Acyl-[acyl-carrier protein] + Malonyl-[acyl-carrier protein] <=> 3-Oxoacyl-[acyl-carrier protein] + CO2 + Acyl-carrier protein (R02768, EC 2.3.1.179, 2.3.1.41). Catalysed by 3-oxoacyl-[acyl-carrier-protein] synthase I: G6M88_00595, fabB; 3-oxoacyl-[acyl-carrier-protein] synthase II: G6M88_01355, G6M88_01360, fabF.
* 3-Oxoacyl-[acyl-carrier protein] <=> (3R)-3-Hydroxyacyl-[acyl-carrier protein]. (3R)-3-Hydroxyacyl-[acyl-carrier protein] + NADP+ <=> 3-Oxoacyl-[acyl-carrier protein] + NADPH + H+ (R02767, EC 1.1.1.100). Catalysed by 3-oxoacyl-[acyl-carrier protein] reductase: G6M88_12225, fabG, G6M88_14575, G6M88_15845, G6M88_22225, G6M88_22240, G6M88_22415, G6M88_23435, G6M88_24245.
* (3R)-3-Hydroxyacyl-[acyl-carrier protein] <=> trans-2,3-Dehydroacyl-[acyl-carrier protein]. (3R)-3-Hydroxyacyl-[acyl-carrier protein] <=> trans-2,3-Dehydroacyl-[acyl-carrier protein] + H2O (R10208, EC 4.2.1.59). Catalysed by 3-hydroxyacyl-[acyl-carrier protein] dehydratase / trans-2-decenoyl-[acyl-carrier protein] isomerase: fabA; 3-hydroxyacyl-[acyl-carrier-protein] dehydratase: fabZ, G6M88_01365.
* trans-2,3-Dehydroacyl-[acyl-carrier protein] <=> Acyl-[acyl-carrier protein]. Acyl-[acyl-carrier protein] + NAD+ <=> trans-2,3-Dehydroacyl-[acyl-carrier protein] + NADH + H+ (R01403, EC 1.3.1.9). Catalysed by enoyl-[acyl-carrier protein] reductase I: fabI.
* trans-2,3-Dehydroacyl-[acyl-carrier protein] <=> Acyl-[acyl-carrier protein]. Acyl-[acyl-carrier protein] + NADP+ <=> trans-2,3-Dehydroacyl-[acyl-carrier protein] + NADPH + H+ (R01404, EC 1.3.1.10). Catalysed by enoyl-[acyl-carrier protein] reductase I: fabI.
* Hexadecanoyl-[acp] + Malonyl-[acyl-carrier protein] => 3-Oxostearoyl-[acp]. Hexadecanoyl-[acp] + Malonyl-[acyl-carrier protein] <=> 3-Oxostearoyl-[acp] + Acyl-carrier protein + CO2 (R07762, EC 2.3.1.179, 2.3.1.41). Catalysed by 3-oxoacyl-[acyl-carrier-protein] synthase I: G6M88_00595, fabB; 3-oxoacyl-[acyl-carrier-protein] synthase II: G6M88_01355, G6M88_01360, fabF.
* 3-Oxostearoyl-[acp] <=> (3R)-3-Hydroxyoctadecanoyl-[acyl-carrier protein]. 3-Oxostearoyl-[acp] + NADPH + H+ <=> (3R)-3-Hydroxyoctadecanoyl-[acyl-carrier protein] + NADP+ (R07763, EC 1.1.1.100). Catalysed by 3-oxoacyl-[acyl-carrier protein] reductase: G6M88_12225, fabG, G6M88_14575, G6M88_15845, G6M88_22225, G6M88_22240, G6M88_22415, G6M88_23435, G6M88_24245.
* (3R)-3-Hydroxyoctadecanoyl-[acyl-carrier protein] <=> (2E)-Octadecenoyl-[acp]. (3R)-3-Hydroxyoctadecanoyl-[acyl-carrier protein] <=> (2E)-Octadecenoyl-[acp] + H2O (R07764, EC 2.3.1.-, 4.2.1.-). Catalysed by 3-hydroxyacyl-[acyl-carrier-protein] dehydratase: fabZ, G6M88_01365.
* (2E)-Octadecenoyl-[acp] <=> Octadecanoyl-[acyl-carrier protein]. (2E)-Octadecenoyl-[acp] + NADH + H+ <=> Octadecanoyl-[acyl-carrier protein] + NAD+ (R07765, EC 1.3.1.9). Catalysed by enoyl-[acyl-carrier protein] reductase I: fabI.
* trans-Dec-2-enoyl-[acp] <=> cis-Dec-3-enoyl-[acp] (R07639, EC 5.3.3.14). Catalysed by 3-hydroxyacyl-[acyl-carrier protein] dehydratase / trans-2-decenoyl-[acyl-carrier protein] isomerase: fabA.
* Long-chain fatty acid => Long-chain acyl-CoA. ATP + Long-chain fatty acid + CoA <=> AMP + Diphosphate + Long-chain acyl-CoA (R00390, EC 6.2.1.3). Catalysed by long-chain-fatty-acid---CoA ligase: G6M88_09350.

## Other genes on the map
* G6M88_12805: acyl carrier protein [K02078]

## Modules complete in this genome
* beta-Oxidation, acyl-CoA synthesis (M00086)
* Fatty acid biosynthesis, initiation (M00082)
* Fatty acid biosynthesis, elongation (M00083)
